Thiamine metabolism - Actinobacillus lignieresii
KEGG pathway alig00730
Organism: Actinobacillus lignieresii (Prokaryotes > Bacteria > other Gammaproteobacteria > Actinobacillus)
The steps and any description are KEGG's general ones. This genome's genes are matched to them by orthology.
Class: Metabolism > Metabolism of cofactors and vitamins

Thiamine biosynthesis, prokaryotes, AIR (+ DXP/tyrosine) => TMP/TPP (module M00127, partly present):
1) Sulfur-carrier protein => Adenylyl-[sulfur-carrier protein]. Sulfur-carrier protein + ATP <=> Adenylyl-[sulfur-carrier protein] + Diphosphate (R07459, EC 2.7.7.73). Catalysed by sulfur carrier protein ThiS adenylyltransferase: thiF (NCTC10568_01008).
2) Adenylyl-[sulfur-carrier protein] => Thiocarboxy-[sulfur-carrier protein]. [Enzyme]-S-sulfanylcysteine + Adenylyl-[sulfur-carrier protein] + Reduced acceptor <=> AMP + Thiocarboxy-[sulfur-carrier protein] + [Enzyme]-cysteine + Acceptor (R07461, EC 2.8.1.4). Catalysed by tRNA uracil 4-sulfurtransferase: thiI (NCTC10568_01349).
3) New starting compound: L-Tyrosine => Iminoglycine. L-Tyrosine + S-Adenosyl-L-methionine + Reduced acceptor <=> Iminoglycine + 4-Cresol + 5'-Deoxyadenosine + L-Methionine + Acceptor (R10246, EC 4.1.99.19). Catalysed by 2-iminoacetate synthase: thiH (NCTC10568_01005).
4) 1-Deoxy-D-xylulose 5-phosphate + Iminoglycine + Thiocarboxy-[sulfur-carrier protein] => 2-[(2R,5Z)-2-Carboxy-4-methylthiazol-5(2H)-ylidene]ethyl phosphate. 1-Deoxy-D-xylulose 5-phosphate + Iminoglycine + Thiocarboxy-[sulfur-carrier protein] <=> 2-[(2R,5Z)-2-Carboxy-4-methylthiazol-5(2H)-ylidene]ethyl phosphate + Sulfur-carrier protein + 2 H2O (R10247, EC 2.8.1.10). Catalysed by thiazole synthase: thiG (NCTC10568_01006).
5) 2-[(2R,5Z)-2-Carboxy-4-methylthiazol-5(2H)-ylidene]ethyl phosphate => 2-(2-Carboxy-4-methylthiazol-5-yl)ethyl phosphate. Reaction R09977. No gene is listed for this step.
6) New starting compound: Aminoimidazole ribotide => 4-Amino-2-methyl-5-(phosphooxymethyl)pyrimidine. Reaction R03472. No gene is listed for this step.
7) 4-Amino-2-methyl-5-(phosphooxymethyl)pyrimidine => 4-Amino-5-hydroxymethyl-2-methylpyrimidine diphosphate. ATP + 4-Amino-2-methyl-5-(phosphooxymethyl)pyrimidine <=> ADP + 4-Amino-5-hydroxymethyl-2-methylpyrimidine diphosphate (R04509, EC 2.7.4.7). Catalysed by hydroxymethylpyrimidine/phosphomethylpyrimidine kinase: thiD (NCTC10568_01002).
8) 4-Amino-5-hydroxymethyl-2-methylpyrimidine diphosphate + 2-(2-Carboxy-4-methylthiazol-5-yl)ethyl phosphate => Thiamin monophosphate. 4-Amino-5-hydroxymethyl-2-methylpyrimidine diphosphate + 2-(2-Carboxy-4-methylthiazol-5-yl)ethyl phosphate <=> Thiamin monophosphate + Diphosphate + CO2 (R10712, EC 2.5.1.3). Catalysed by thiamine-phosphate pyrophosphorylase: thiE (NCTC10568_01001).
9) Thiamin monophosphate => Thiamin diphosphate. ATP + Thiamin monophosphate <=> ADP + Thiamin diphosphate (R00617, EC 2.7.4.16). Catalysed by thiamine-monophosphate kinase: thiL (NCTC10568_00232).

Thiamine salvage pathway, HMP/HET => TMP (module M00899, partly present):
1) 5-(2-Hydroxyethyl)-4-methylthiazole => 4-Methyl-5-(2-phosphooxyethyl)thiazole. Reaction R04448. No gene is listed for this step.
2) New starting compound: 4-Amino-5-hydroxymethyl-2-methylpyrimidine => 4-Amino-2-methyl-5-(phosphooxymethyl)pyrimidine. ATP + 4-Amino-5-hydroxymethyl-2-methylpyrimidine <=> ADP + 4-Amino-2-methyl-5-(phosphooxymethyl)pyrimidine (R03471, EC 2.7.1.49). Catalysed by hydroxymethylpyrimidine/phosphomethylpyrimidine kinase: thiD.
3) 4-Amino-2-methyl-5-(phosphooxymethyl)pyrimidine => 4-Amino-5-hydroxymethyl-2-methylpyrimidine diphosphate. Reaction R04509 (thiD), as in step 7 of module M00127.
4) 4-Amino-5-hydroxymethyl-2-methylpyrimidine diphosphate + 4-Methyl-5-(2-phosphooxyethyl)thiazole => Thiamin monophosphate. 4-Amino-5-hydroxymethyl-2-methylpyrimidine diphosphate + 4-Methyl-5-(2-phosphooxyethyl)thiazole <=> Diphosphate + Thiamin monophosphate (R03223, EC 2.5.1.3). Catalysed by thiamine-phosphate pyrophosphorylase: thiE.

Further reactions:
- Thiamin monophosphate => Thiamine. Thiamin monophosphate + H2O <=> Thiamine + Orthophosphate (R02135, EC 3.1.3.1, 3.1.3.100). Catalysed by alkaline phosphatase: phoB_1 (NCTC10568_00687); ribosome biogenesis GTPase / thiamine phosphate phosphatase: rsgA (NCTC10568_00149).
- Thiamin diphosphate => Thiamin monophosphate. Thiamin diphosphate + H2O <=> Thiamin monophosphate + Orthophosphate (R00615, EC 3.6.1.-). Catalysed by ribosome biogenesis GTPase / thiamine phosphate phosphatase: rsgA.
- Thiamin diphosphate => Thiamin triphosphate. Thiamin diphosphate + ADP <=> Thiamin triphosphate + AMP (R11319, EC 2.7.4.3). Catalysed by adenylate kinase: adk (NCTC10568_01612).
- Thiamine => 4-Amino-5-hydroxymethyl-2-methylpyrimidine + 5-(2-Hydroxyethyl)-4-methylthiazole. Thiamine + H2O <=> 4-Amino-5-hydroxymethyl-2-methylpyrimidine + 5-(2-Hydroxyethyl)-4-methylthiazole + H+ (R02133, EC 3.5.99.2). Catalysed by thiaminase (transcriptional activator TenA): tenA (NCTC10568_01004).
- 4-Amino-5-aminomethyl-2-methylpyrimidine => 4-Amino-5-hydroxymethyl-2-methylpyrimidine. 4-Amino-5-aminomethyl-2-methylpyrimidine + H2O <=> 4-Amino-5-hydroxymethyl-2-methylpyrimidine + Ammonia (R09993, EC 3.5.99.2). Catalysed by thiaminase (transcriptional activator TenA): tenA.
- D-Glyceraldehyde 3-phosphate + Pyruvate => 1-Deoxy-D-xylulose 5-phosphate. Pyruvate + D-Glyceraldehyde 3-phosphate <=> 1-Deoxy-D-xylulose 5-phosphate + CO2 (R05636, EC 2.2.1.7). Catalysed by 1-deoxy-D-xylulose-5-phosphate synthase: dxs (NCTC10568_00237).
- [Enzyme]-cysteine + L-Cysteine => [Enzyme]-S-sulfanylcysteine. [Enzyme]-cysteine + L-Cysteine <=> [Enzyme]-S-sulfanylcysteine + L-Alanine (R07460, EC 2.8.1.7). Catalysed by cysteine desulfurase: iscS (NCTC10568_00361).
